Primary bile acid biosynthesis in Secundilactobacillus pentosiphilus
Subsystem of Lactobacillus sp. IWT25 strain IWT25 (Tjmoutinho/Lactobacillus), a genome-scale metabolic model of Secundilactobacillus pentosiphilus. It holds 6 reactions and 4 genes.
The model file names no subsystems; reactions are grouped by the subsystem or pathway that their identifiers have in BiGG, VMH, KEGG or MetaCyc, so a group may be only a fragment of its pathway.

reaction | equation | compartment | EC | gene rule | PMID
chenodeoxycholoyltaurine amidohydrolase | H2O + Taurochenodeoxycholate ⇌ Taurine + Chenodiol | cytosol | 3.5.1.24, 3.5.1.74 | 1714682_._3_._peg_._1332 | -
Taurocholate amidohydrolase | H2O + Taurocholate ⇌ Taurine + Cholate | cytosol | 3.5.1.24 | 1714682_._3_._peg_._1332 | -
Glycocholate amidohydrolase | H2O + Glycocholate ⇌ Glycine + Cholate | cytosol | 3.5.1.24 | 1714682_._3_._peg_._1332 | -
Glycochenodeoxycholate amidohydrolase | H2O + Glycochenodeoxycholate ⇌ Glycine + Chenodiol | cytosol | 3.5.1.24 | 1714682_._3_._peg_._1332 | -
3alpha,7alpha,12alpha-trihydroxy-5beta-cholanoyl-CoA:propanoyl-CoA C-acyltransferase | Propionyl-CoA + Choloyl-CoA ⇌ CoA + 3alpha,7alpha,12alpha-Trihydroxy-5beta-24-oxocholestanoyl-CoA | cytosol | 2.3.1.176 | 1714682_._3_._peg_._1290 or 1714682_._3_._peg_._1724 or 1714682_._3_._peg_._640 | -
Propanoyl-CoA:acetyl-CoA C-acyltransferase | Propionyl-CoA + Chenodeoxycholoyl-CoA ⇌ CoA + 3alpha,7alpha-Dihydroxy-5beta-24-oxocholestanoyl-CoA | cytosol | 2.3.1.176 | 1714682_._3_._peg_._1290 or 1714682_._3_._peg_._1724 or 1714682_._3_._peg_._640 | -